A KEGG organism pathway
Organism: Qipengyuania gelatinilytica (Prokaryotes > Bacteria > Alphaproteobacteria > Qipengyuania)
Derived from the reference map by orthology, which does not show that the pathway is active here.

Reactions:
- L-Tyrosine => L-Tyrosyl-tRNA(Tyr). ATP + L-Tyrosine + tRNA(Tyr) <=> AMP + Diphosphate + L-Tyrosyl-tRNA(Tyr) (R02918, EC 6.1.1.1). Catalysed by tyrosyl-tRNA synthetase: tyrS (K3136_01710).
- L-Alanine => L-Alanyl-tRNA. ATP + L-Alanine + tRNA(Ala) <=> AMP + Diphosphate + L-Alanyl-tRNA (R03038, EC 6.1.1.7). Catalysed by alanyl-tRNA synthetase: alaS (K3136_02200).
- L-Arginine => L-Arginyl-tRNA(Arg). ATP + L-Arginine + tRNA(Arg) <=> AMP + Diphosphate + L-Arginyl-tRNA(Arg) (R03646, EC 6.1.1.19). Catalysed by arginyl-tRNA synthetase: argS (K3136_12025).
- L-Asparaginyl-tRNA(Asn) => L-Aspartyl-tRNA(Asn). L-Asparaginyl-tRNA(Asn) + L-Glutamate + Orthophosphate + ADP <=> L-Aspartyl-tRNA(Asn) + L-Glutamine + ATP + H2O (R04212, EC 6.3.5.6). Catalysed by aspartyl-tRNA(Asn)/glutamyl-tRNA(Gln) amidotransferase subunit A: gatA (K3136_11825); aspartyl-tRNA(Asn)/glutamyl-tRNA(Gln) amidotransferase subunit B: gatB (K3136_11835); aspartyl-tRNA(Asn)/glutamyl-tRNA(Gln) amidotransferase subunit C: gatC (K3136_11820).
- L-Cysteine => L-Cysteinyl-tRNA(Cys). ATP + L-Cysteine + tRNA(Cys) <=> AMP + Diphosphate + L-Cysteinyl-tRNA(Cys) (R03650, EC 6.1.1.16). Catalysed by cysteinyl-tRNA synthetase: cysS (K3136_12910).
- Glutaminyl-tRNA => L-Glutamyl-tRNA(Gln). Glutaminyl-tRNA + L-Glutamate + Orthophosphate + ADP <=> L-Glutamyl-tRNA(Gln) + L-Glutamine + ATP + H2O (R03905, EC 6.3.5.7). Catalysed by aspartyl-tRNA(Asn)/glutamyl-tRNA(Gln) amidotransferase subunit A: gatA; aspartyl-tRNA(Asn)/glutamyl-tRNA(Gln) amidotransferase subunit B: gatB; aspartyl-tRNA(Asn)/glutamyl-tRNA(Gln) amidotransferase subunit C: gatC.
- Glycine => Glycyl-tRNA(Gly). ATP + Glycine + tRNA(Gly) <=> AMP + Diphosphate + Glycyl-tRNA(Gly) (R03654, EC 6.1.1.14). Catalysed by glycyl-tRNA synthetase alpha chain: K3136_01770; glycyl-tRNA synthetase beta chain: glyS (K3136_01765).
- L-Histidine => L-Histidyl-tRNA(His). ATP + L-Histidine + tRNA(His) <=> AMP + Diphosphate + L-Histidyl-tRNA(His) (R03655, EC 6.1.1.21). Catalysed by histidyl-tRNA synthetase: hisS (K3136_09750).
- L-Isoleucine => L-Isoleucyl-tRNA(Ile). ATP + L-Isoleucine + tRNA(Ile) <=> AMP + Diphosphate + L-Isoleucyl-tRNA(Ile) (R03656, EC 6.1.1.5). Catalysed by isoleucyl-tRNA synthetase: ileS (K3136_09000).
- L-Leucine => L-Leucyl-tRNA. ATP + L-Leucine + tRNA(Leu) <=> AMP + Diphosphate + L-Leucyl-tRNA (R03657, EC 6.1.1.4). Catalysed by leucyl-tRNA synthetase: leuS (K3136_07655).
- L-Lysine => L-Lysyl-tRNA. ATP + L-Lysine + tRNA(Lys) <=> AMP + Diphosphate + L-Lysyl-tRNA (R03658, EC 6.1.1.6). Catalysed by lysyl-tRNA synthetase, class I: K3136_03830.
- L-Methionine => L-Methionyl-tRNA. ATP + L-Methionine + tRNA(Met) <=> AMP + Diphosphate + L-Methionyl-tRNA (R03659, EC 6.1.1.10). Catalysed by methionyl-tRNA synthetase: metG (K3136_01460).
- L-Methionyl-tRNA + 10-Formyltetrahydrofolate <=> Tetrahydrofolate + N-Formylmethionyl-tRNA (R03940, EC 2.1.2.9). Catalysed by methionyl-tRNA formyltransferase: fmt (K3136_04750).
- L-Phenylalanine => L-Phenylalanyl-tRNA(Phe). ATP + L-Phenylalanine + tRNA(Phe) <=> AMP + Diphosphate + L-Phenylalanyl-tRNA(Phe) (R03660, EC 6.1.1.20). Catalysed by phenylalanyl-tRNA synthetase alpha chain: pheS (K3136_09295); phenylalanyl-tRNA synthetase beta chain: pheT (K3136_09300).
- L-Proline => L-Prolyl-tRNA(Pro). ATP + L-Proline + tRNA(Pro) <=> AMP + Diphosphate + L-Prolyl-tRNA(Pro) (R03661, EC 6.1.1.15). Catalysed by prolyl-tRNA synthetase: proS (K3136_01550).
- L-Serine => L-Seryl-tRNA(Ser). ATP + L-Serine + tRNA(Ser) <=> AMP + Diphosphate + L-Seryl-tRNA(Ser) (R03662, EC 6.1.1.11). Catalysed by seryl-tRNA synthetase: serS (K3136_11475).
- L-Threonine => L-Threonyl-tRNA(Thr). ATP + L-Threonine + tRNA(Thr) <=> AMP + Diphosphate + L-Threonyl-tRNA(Thr) (R03663, EC 6.1.1.3). Catalysed by threonyl-tRNA synthetase: thrS (K3136_07775).
- L-Tryptophan => L-Tryptophanyl-tRNA(Trp). ATP + L-Tryptophan + tRNA(Trp) <=> AMP + Diphosphate + L-Tryptophanyl-tRNA(Trp) (R03664, EC 6.1.1.2). Catalysed by tryptophanyl-tRNA synthetase: trpS (K3136_10070).
- L-Valine => L-Valyl-tRNA(Val). ATP + L-Valine + tRNA(Val) <=> AMP + Diphosphate + L-Valyl-tRNA(Val) (R03665, EC 6.1.1.9). Catalysed by valyl-tRNA synthetase: K3136_11755.
- L-Aspartate => L-Aspartyl-tRNA(Asp). tRNA(Asp) + L-Aspartate + ATP <=> L-Aspartyl-tRNA(Asp) + Diphosphate + AMP (R05577, EC 6.1.1.12). Catalysed by aspartyl-tRNA synthetase: aspS (K3136_03275).
- L-Glutamate => L-Glutamyl-tRNA(Glu). tRNA(Glu) + L-Glutamate + ATP <=> L-Glutamyl-tRNA(Glu) + Diphosphate + AMP (R05578, EC 6.1.1.17). Catalysed by glutamyl-tRNA synthetase: gltX (K3136_01180), gltX (K3136_10045).
- L-Serine => L-Seryl-tRNA(Sec). ATP + L-Serine + tRNA(Sec) <=> AMP + Diphosphate + L-Seryl-tRNA(Sec) (R08218, EC 6.1.1.11). Catalysed by seryl-tRNA synthetase: serS.

Other genes on the map:
- K3136_04775: tRNA-Val [K14237]

Name of this pathway: Aminoacyl-tRNA biosynthesis - Qipengyuania gelatinilytica
KEGG pathway qge00970
Class: Genetic Information Processing > Translation
